Organism: Solanum pennellii
Source: SpennelliiCyc enzyme list, placed on PMN pathways by enzyme name (computationally predicted pathway/genome database)

Reaction steps:
1. sulfite + dioxygen + H2O => hydrogen peroxide + sulfate (EC 1.8.3.1)
   enzyme: sulfite oxidase, encoded by Sopen02g038740

Genes (1): Sopen02g038740

Pathway name: sulfite oxidation IV

Identifier: PWY-5326
Pathway class: Sulfite Oxidation
Evidence in the reference record: computational

Summary (from the reference record of this pathway):
General background: Sulfite is generated endogenously by the metabolism of sulfur-containing amino acids such as methionine and cysteine. In addition, sulfite is formed from sulfur dioxide, an environmental pollutant, and is provided exogenously, either as a constituent of certain fruits, or as a preservative in dried fruits, vegetables and wine [PMID 8586770] [PMID 16407262]. Sulfite in excess will cause damage to the organism, by breaking disulfide bridges (sulfitolysis), forming metabolic inhibitors such as hydroxysulfonates and interfere with the availability of essential cations required for nutrition. About the pathway: Sulfite oxidation is different in plants and animals. In vertebrates the role of sulfite oxidation lays in the detoxification of sulfite derived from the decomposition of sulfur-containing amino acids. Plants assimilate sulfur by reducing sulfate via sulfite to sulfide to form cysteine. One major point is the different location of sulfite oxidase (SO). The enzyme is found in vertebrates in the mitochondria whereas the plant SO has been localized to the peroxisome [PMID 15653809]. Sulfite oxidation constitutes a converse pathway to sulfate assimilation which has been found in chloroplasts. Therefore, peroxisomal sulfite detoxification solves the problem of having two counteracting pathways in the same cell compartment [PMID 16307306]. In contrast to its animal counterpart SO lacks the heme domain, hence being the only known Mo enzyme that possesses no other redox-active centers [PMID 11598126]. It has been demonstrated that the reaction catalyzed by sulfite oxidase involves the conversion of molecular oxygen into hydrogen peroxide [PMID 16407262]. While sulfite produced during the process of sulfate assimilation is fast converted into sulfide, SO has been discussed to serve as 'safety valve' to detoxify increased levels of sulfite [PMID 16307306] which would be harmful to plants. Under such conditions (high sulfite concentration) the catalase in the peroxisomes is inhibited and excess hydrogen peroxide adds sulfite oxidizing capacities in a non-enzymatically way, hence both enzymatic and non-enzymatic steps are involved in the sulfite oxidation in plants [PMID 16407262].
